Purine metabolism - Callorhinchus milii (elephant shark)
KEGG pathway cmk00230
Organism: Callorhinchus milii (elephant shark) (Eukaryotes > Animals > other Vertebrates > Cartilaginous fishes)
The steps and any description are KEGG's general ones. This genome's genes are matched to them by orthology.
Class: Metabolism > Nucleotide metabolism

[Adenine ribonucleotide degradation, AMP => Urate (module M00958, complete in this genome)]
Step 1: AMP => IMP. AMP + H2O <=> IMP + Ammonia (R00181, EC 3.5.4.6). Catalysed by AMP deaminase: 103182462, ampd1 (103189725), ampd3a (103189077).
Step 2: IMP => Inosine. IMP + H2O <=> Inosine + Orthophosphate (R01126, EC 3.1.3.5). Catalysed by 5'-nucleotidase: 103177797, 103174884, 103175656, 103187790, 103179629, 103190706, 103183152, 103183128, 103187091; 5'-nucleotidase: nt5e (103179254).
Step 3: From the substrate of step 1: AMP => Adenosine. AMP + H2O <=> Adenosine + Orthophosphate (R00183, EC 3.1.3.5). Catalysed by 5'-nucleotidase: 103177797, 103174884, 103175656, 103187790, 103179629, 103190706, 103183152, 103183128, 103187091; 5'-nucleotidase: nt5e.
Step 4: Adenosine => Inosine. Adenosine + H2O <=> Inosine + Ammonia (R01560, EC 3.5.4.4). Catalysed by adenosine deaminase: ada (103190689), 103180762; purine-nucleoside/S-methyl-5'-thioadenosine phosphorylase / adenosine deaminase: 103177523; adenosine deaminase CECR1: ada2a (103179367).
Step 5: Inosine <=> Hypoxanthine. Inosine + Orthophosphate <=> Hypoxanthine + alpha-D-Ribose 1-phosphate (R01863, EC 2.4.2.1). Catalysed by purine-nucleoside phosphorylase: pnp4a (103188631), pnp6 (103191171); purine-nucleoside/S-methyl-5'-thioadenosine phosphorylase / adenosine deaminase: 103177523.
Step 6: Hypoxanthine => Xanthine. Hypoxanthine + NAD+ + H2O <=> Xanthine + NADH + H+ (R01768, EC 1.17.1.4). Catalysed by xanthine dehydrogenase/oxidase: 103182679, xdh (103187630). Alternatively: Hypoxanthine + Oxygen + H2O <=> Xanthine + Hydrogen peroxide (R01769, EC 1.17.3.2). Catalysed by xanthine dehydrogenase/oxidase: 103182679, xdh.
Step 7: Xanthine => Urate. Xanthine + NAD+ + H2O <=> Urate + NADH + H+ (R02103, EC 1.17.1.4). Catalysed by xanthine dehydrogenase/oxidase: 103182679, xdh. Alternatively: Xanthine + H2O + Oxygen <=> Urate + Hydrogen peroxide (R02107, EC 1.17.3.2). Catalysed by xanthine dehydrogenase/oxidase: 103182679, xdh.

[Purine degradation, xanthine => urea (module M00546, complete in this genome)]
Step 1: Xanthine => Urate. Reaction R02103 (103182679, xdh), as in step 7 of module M00958. Alternatively: Reaction R02107 (103182679, xdh), as in step 7 of module M00958.
Step 2: Urate => 5-Hydroxyisourate. Urate + Oxygen + H2O <=> 5-Hydroxyisourate + Hydrogen peroxide (R02106, EC 1.7.3.3). Catalysed by urate oxidase: uox (103174706).
Step 3: 5-Hydroxyisourate => 5-Hydroxy-2-oxo-4-ureido-2,5-dihydro-1H-imidazole-5-carboxylate. 5-Hydroxyisourate + H2O <=> 5-Hydroxy-2-oxo-4-ureido-2,5-dihydro-1H-imidazole-5-carboxylate (R06601, EC 3.5.2.17). Catalysed by 5-hydroxyisourate hydrolase: uraha (103175999).
Step 4: 5-Hydroxy-2-oxo-4-ureido-2,5-dihydro-1H-imidazole-5-carboxylate => (S)-Allantoin. 5-Hydroxy-2-oxo-4-ureido-2,5-dihydro-1H-imidazole-5-carboxylate <=> (S)-Allantoin + CO2 (R06604, EC 4.1.1.97). Catalysed by 2-oxo-4-hydroxy-4-carboxy-5-ureidoimidazoline decarboxylase: urad (103183248).
Step 5: (S)-Allantoin <=> Allantoate. (S)-Allantoin + H2O <=> Allantoate (R02425, EC 3.5.2.5). Catalysed by allantoinase: zgc:103559 (103188039).
Step 6: Allantoate <=> Urea. Allantoate + H2O <=> (S)-Ureidoglycolate + Urea (R02422, EC 3.5.3.4). Catalysed by allantoicase: allc (103185970).

[Guanine ribonucleotide biosynthesis, IMP => GDP,GTP (module M00050, complete in this genome)]
Step 1: IMP => Xanthosine 5'-phosphate. IMP + NAD+ + H2O <=> Xanthosine 5'-phosphate + NADH + H+ (R01130, EC 1.1.1.205). Catalysed by IMP dehydrogenase: 103176703, 103190184.
Step 2: Xanthosine 5'-phosphate => GMP. ATP + Xanthosine 5'-phosphate + Ammonia <=> AMP + Diphosphate + GMP (R01230, EC 6.3.5.2). Catalysed by GMP synthase (glutamine-hydrolysing): gmps (103176403). Alternatively: ATP + Xanthosine 5'-phosphate + L-Glutamine + H2O <=> AMP + Diphosphate + GMP + L-Glutamate (R01231, EC 6.3.5.2). Catalysed by GMP synthase (glutamine-hydrolysing): gmps.
Step 3: GMP <=> GDP. ATP + GMP <=> ADP + GDP (R00332, EC 2.7.4.8). Catalysed by guanylate kinase: 103188294.
Step 4: GDP <=> GTP. ATP + GDP <=> ADP + GTP (R00330, EC 2.7.4.6). Catalysed by nucleoside-diphosphate kinase: nme7 (103177441), nme4 (103178756), 103188966, nme6 (103173752), nme3 (103186051); adenylate/nucleoside-diphosphate kinase: ak9 (103178249).

[Guanine ribonucleotide degradation, GMP => Urate (module M00959, complete in this genome)]
Step 1: GMP => Guanosine. GMP + H2O <=> Guanosine + Orthophosphate (R01227, EC 3.1.3.5). Catalysed by 5'-nucleotidase: 103177797, 103174884, 103175656, 103187790, 103179629, 103190706, 103183152, 103183128, 103187091; 5'-nucleotidase: nt5e.
Step 2: Guanosine <=> Guanine. Guanosine + Orthophosphate <=> Guanine + alpha-D-Ribose 1-phosphate (R02147, EC 2.4.2.1). Catalysed by purine-nucleoside phosphorylase: pnp4a, pnp6; purine-nucleoside/S-methyl-5'-thioadenosine phosphorylase / adenosine deaminase: 103177523.
Step 3: Guanine => Xanthine. Guanine + H2O <=> Xanthine + Ammonia (R01676, EC 3.5.4.3). Catalysed by guanine deaminase: gda (103187202).
Step 4: Xanthine => Urate. Reaction R02103 (103182679, xdh), as in step 7 of module M00958. Alternatively: Reaction R02107 (103182679, xdh), as in step 7 of module M00958.

[Deoxyribonucleotide biosynthesis, ADP/GDP/CDP/UDP => dATP/dGTP/dCTP/dUTP (module M00053, complete in this genome)]
Step 1: ADP => dADP. dADP + Thioredoxin disulfide + H2O <=> Thioredoxin + ADP (R02017, EC 1.17.4.1). Catalysed by ribonucleoside-diphosphate reductase subunit M1: rrm1 (103191328); ribonucleoside-diphosphate reductase subunit M2: rrm2l (103185624), 103180951.
Step 2: dADP <=> dATP. ATP + dADP <=> ADP + dATP (R01137, EC 2.7.4.6). Catalysed by nucleoside-diphosphate kinase: nme7, nme4, 103188966, nme6, nme3; adenylate/nucleoside-diphosphate kinase: ak9.
Step 3: New starting compound: GDP => dGDP. dGDP + Thioredoxin disulfide + H2O <=> GDP + Thioredoxin (R02019, EC 1.17.4.1). Catalysed by ribonucleoside-diphosphate reductase subunit M1: rrm1; ribonucleoside-diphosphate reductase subunit M2: rrm2l, 103180951.
Step 4: dGDP <=> dGTP. ATP + dGDP <=> ADP + dGTP (R01857, EC 2.7.4.6). Catalysed by nucleoside-diphosphate kinase: nme7, nme4, 103188966, nme6, nme3; adenylate/nucleoside-diphosphate kinase: ak9.
Step 5: New starting compound: CDP => dCDP. dCDP + Thioredoxin disulfide + H2O <=> Thioredoxin + CDP (R02024, EC 1.17.4.1). Catalysed by ribonucleoside-diphosphate reductase subunit M1: rrm1; ribonucleoside-diphosphate reductase subunit M2: rrm2l, 103180951.
Step 6: dCDP => dCTP. ATP + dCDP <=> ADP + dCTP (R02326, EC 2.7.4.6). Catalysed by nucleoside-diphosphate kinase: nme7, nme4, 103188966, nme6, nme3; adenylate/nucleoside-diphosphate kinase: ak9.
Step 7: New starting compound: UDP => dUDP. dUDP + Thioredoxin disulfide + H2O <=> Thioredoxin + UDP (R02018, EC 1.17.4.1). Catalysed by ribonucleoside-diphosphate reductase subunit M1: rrm1; ribonucleoside-diphosphate reductase subunit M2: rrm2l, 103180951.
Step 8: dUDP => dUTP. ATP + dUDP <=> ADP + dUTP (R02331, EC 2.7.4.6). Catalysed by nucleoside-diphosphate kinase: nme7, nme4, 103188966, nme6, nme3; adenylate/nucleoside-diphosphate kinase: ak9.

[De novo purine biosynthesis, PRPP + glutamine => IMP (module M00048, partly present)]
Step 1: 5-Phospho-alpha-D-ribose 1-diphosphate + L-Glutamine => 5-Phosphoribosylamine. 5-Phosphoribosylamine + Diphosphate + L-Glutamate <=> L-Glutamine + 5-Phospho-alpha-D-ribose 1-diphosphate + H2O (R01072, EC 2.4.2.14). Catalysed by amidophosphoribosyltransferase: ppat (103178179).
Step 2: 5-Phosphoribosylamine => 5'-Phosphoribosylglycinamide. ATP + 5-Phosphoribosylamine + Glycine <=> ADP + Orthophosphate + 5'-Phosphoribosylglycinamide (R04144, EC 6.3.4.13). Catalysed by phosphoribosylamine--glycine ligase / phosphoribosylglycinamide formyltransferase / phosphoribosylformylglycinamidine cyclo-ligase: gart (103186759).
Step 3: 5'-Phosphoribosylglycinamide => 5'-Phosphoribosyl-N-formylglycinamide. 10-Formyltetrahydrofolate + 5'-Phosphoribosylglycinamide <=> Tetrahydrofolate + 5'-Phosphoribosyl-N-formylglycinamide (R04325, EC 2.1.2.2). Catalysed by phosphoribosylamine--glycine ligase / phosphoribosylglycinamide formyltransferase / phosphoribosylformylglycinamidine cyclo-ligase: gart.
Step 4: 5'-Phosphoribosyl-N-formylglycinamide => 2-(Formamido)-N1-(5'-phosphoribosyl)acetamidine. ATP + 5'-Phosphoribosyl-N-formylglycinamide + L-Glutamine + H2O <=> ADP + Orthophosphate + 2-(Formamido)-N1-(5'-phosphoribosyl)acetamidine + L-Glutamate (R04463, EC 6.3.5.3). Catalysed by phosphoribosylformylglycinamidine synthase: pfas (103179643).
Step 5: 2-(Formamido)-N1-(5'-phosphoribosyl)acetamidine => Aminoimidazole ribotide. ATP + 2-(Formamido)-N1-(5'-phosphoribosyl)acetamidine <=> ADP + Orthophosphate + Aminoimidazole ribotide (R04208, EC 6.3.3.1). Catalysed by phosphoribosylamine--glycine ligase / phosphoribosylglycinamide formyltransferase / phosphoribosylformylglycinamidine cyclo-ligase: gart.
Step 6: Aminoimidazole ribotide => 5-Carboxyamino-1-(5-phospho-D-ribosyl)imidazole. Reaction R07404. No gene is listed for this step.
Step 7: 5-Carboxyamino-1-(5-phospho-D-ribosyl)imidazole <=> 1-(5-Phospho-D-ribosyl)-5-amino-4-imidazolecarboxylate. Reaction R07405. No gene is listed for this step.
* Alternative to steps 6-7: Aminoimidazole ribotide <=> 1-(5-Phospho-D-ribosyl)-5-amino-4-imidazolecarboxylate. 1-(5-Phospho-D-ribosyl)-5-amino-4-imidazolecarboxylate <=> Aminoimidazole ribotide + CO2 (R04209, EC 4.1.1.21). Catalysed by phosphoribosylaminoimidazole carboxylase / phosphoribosylaminoimidazole-succinocarboxamide synthase: paics (103178180).
Step 8: 1-(5-Phospho-D-ribosyl)-5-amino-4-imidazolecarboxylate <=> 1-(5'-Phosphoribosyl)-5-amino-4-(N-succinocarboxamide)-imidazole. ATP + 1-(5-Phospho-D-ribosyl)-5-amino-4-imidazolecarboxylate + L-Aspartate <=> ADP + Orthophosphate + 1-(5'-Phosphoribosyl)-5-amino-4-(N-succinocarboxamide)-imidazole (R04591, EC 6.3.2.6). Catalysed by phosphoribosylaminoimidazole carboxylase / phosphoribosylaminoimidazole-succinocarboxamide synthase: paics.
Step 9: 1-(5'-Phosphoribosyl)-5-amino-4-(N-succinocarboxamide)-imidazole <=> 1-(5'-Phosphoribosyl)-5-amino-4-imidazolecarboxamide. Reaction R04559. No gene is listed for this step.
Step 10: 1-(5'-Phosphoribosyl)-5-amino-4-imidazolecarboxamide => 1-(5'-Phosphoribosyl)-5-formamido-4-imidazolecarboxamide. 10-Formyltetrahydrofolate + 1-(5'-Phosphoribosyl)-5-amino-4-imidazolecarboxamide <=> Tetrahydrofolate + 1-(5'-Phosphoribosyl)-5-formamido-4-imidazolecarboxamide (R04560, EC 2.1.2.3). Catalysed by phosphoribosylaminoimidazolecarboxamide formyltransferase / IMP cyclohydrolase: atic (103176558).
Step 11: 1-(5'-Phosphoribosyl)-5-formamido-4-imidazolecarboxamide <=> IMP. IMP + H2O <=> 1-(5'-Phosphoribosyl)-5-formamido-4-imidazolecarboxamide (R01127, EC 3.5.4.10). Catalysed by phosphoribosylaminoimidazolecarboxamide formyltransferase / IMP cyclohydrolase: atic.

[Adenine ribonucleotide biosynthesis, IMP => ADP,ATP (module M00049, partly present)]
Step 1: IMP => N6-(1,2-Dicarboxyethyl)-AMP. GTP + IMP + L-Aspartate <=> GDP + Orthophosphate + N6-(1,2-Dicarboxyethyl)-AMP (R01135, EC 6.3.4.4). Catalysed by adenylosuccinate synthase: adss1 (103175287), adss2 (103181788), 103173731.
Step 2: N6-(1,2-Dicarboxyethyl)-AMP => AMP. Reaction R01083. No gene is listed for this step.
Step 3: AMP <=> ADP. ATP + AMP <=> 2 ADP (R00127, EC 2.7.4.3). Catalysed by adenylate kinase: ak5 (103174728), ak1 (103184649), ak2 (103185657), ak8 (103184621), ak7b (103186788); adenylate kinase: ak6 (103182688); adenylate/nucleoside-diphosphate kinase: ak9. Alternatively: Nucleoside triphosphate + AMP <=> NDP + ADP (R00333, EC 2.7.4.10). Catalysed by nucleoside-triphosphate--adenylate kinase: ak3 (103191334).
Step 4: ADP <=> ATP. ATP + NDP <=> ADP + Nucleoside triphosphate (R00331, EC 2.7.4.6). Catalysed by nucleoside-diphosphate kinase: nme7, nme4, 103188966, nme6, nme3; adenylate/nucleoside-diphosphate kinase: ak9.

[Further reactions]
* D-Ribose 5-phosphate => 5-Phospho-alpha-D-ribose 1-diphosphate. ATP + D-Ribose 5-phosphate <=> AMP + 5-Phospho-alpha-D-ribose 1-diphosphate (R01049, EC 2.7.6.1). Catalysed by ribose-phosphate pyrophosphokinase: prps1b (103177083), 103177588.
* 1-(5'-Phosphoribosyl)-5-amino-4-imidazolecarboxamide <=> 5-Amino-4-imidazolecarboxyamide. 1-(5'-Phosphoribosyl)-5-amino-4-imidazolecarboxamide + Diphosphate <=> 5-Amino-4-imidazolecarboxyamide + 5-Phospho-alpha-D-ribose 1-diphosphate (R04378, EC 2.4.2.7). Catalysed by adenine phosphoribosyltransferase: aprt (103175989).
* Hypoxanthine => IMP. IMP + Diphosphate <=> Hypoxanthine + 5-Phospho-alpha-D-ribose 1-diphosphate (R01132, EC 2.4.2.8). Catalysed by hypoxanthine phosphoribosyltransferase: hprt1 (103178054).
* Adenine <=> Deoxyadenosine. Deoxyadenosine + Orthophosphate <=> Adenine + 2-Deoxy-D-ribose 1-phosphate (R02557, EC 2.4.2.1). Catalysed by purine-nucleoside phosphorylase: pnp4a, pnp6.
* Deoxyadenosine => dAMP. ATP + Deoxyadenosine <=> ADP + dAMP (R02089, EC 2.7.1.76). Catalysed by deoxycitidine/deoxyadenosine/deoxyguanosine kinase: zgc:110540 (103186473), 103191301.
* dAMP <=> dADP. ATP + dAMP <=> ADP + dADP (R01547, EC 2.7.4.3). Catalysed by adenylate kinase: ak5, ak1, ak2, ak8, ak7b; adenylate kinase: ak6; adenylate/nucleoside-diphosphate kinase: ak9.
* dAMP <=> Deoxyadenosine. dAMP + H2O <=> Deoxyadenosine + Orthophosphate (R02088, EC 3.1.3.5, 3.1.3.89). Catalysed by 5'-nucleotidase: 103177797, 103174884, 103175656, 103187790, 103179629, 103190706, 103183152, 103183128, 103187091; 5'-deoxynucleotidase: hddc2 (103182308); 5'-nucleotidase: nt5e.
* Deoxyadenosine => Deoxyinosine. Deoxyadenosine + H2O <=> Deoxyinosine + Ammonia (R02556, EC 3.5.4.4). Catalysed by adenosine deaminase: ada, 103180762; adenosine deaminase CECR1: ada2a.
* Deoxyinosine <=> Hypoxanthine. Deoxyinosine + Orthophosphate <=> Hypoxanthine + 2-Deoxy-D-ribose 1-phosphate (R02748, EC 2.4.2.1). Catalysed by purine-nucleoside phosphorylase: pnp4a, pnp6.
* Adenine => 8-Hydroxyadenine. Adenine + NAD+ + H2O <=> 8-Hydroxyadenine + NADH + H+ (R12987, EC 1.17.1.4). Catalysed by xanthine dehydrogenase/oxidase: 103182679, xdh.
* 8-Hydroxyadenine => 2,8-Dihydroxyadenine. 8-Hydroxyadenine + NAD+ + H2O <=> 2,8-Dihydroxyadenine + NADH + H+ (R12988, EC 1.17.1.4). Catalysed by xanthine dehydrogenase/oxidase: 103182679, xdh.
* 8-Hydroxyadenine => 2,8-Dihydroxyadenine. 8-Hydroxyadenine + H2O + Oxygen <=> 2,8-Dihydroxyadenine + Hydrogen peroxide (R12990, EC 1.17.3.2). Catalysed by xanthine dehydrogenase/oxidase: 103182679, xdh.
* Adenine => 8-Hydroxyadenine. Adenine + H2O + Oxygen <=> 8-Hydroxyadenine + Hydrogen peroxide (R12989, EC 1.17.3.2). Catalysed by xanthine dehydrogenase/oxidase: 103182679, xdh.
* AMP <=> Adenine. AMP + Diphosphate <=> Adenine + 5-Phospho-alpha-D-ribose 1-diphosphate (R00190, EC 2.4.2.7). Catalysed by adenine phosphoribosyltransferase: aprt.
* Adenosine <=> AMP. ATP + Adenosine <=> ADP + AMP (R00185, EC 2.7.1.20). Catalysed by adenosine kinase: adka (103181904).
* Adenosine <=> Adenine. Adenosine + Orthophosphate <=> Adenine + alpha-D-Ribose 1-phosphate (R01561, EC 2.4.2.1). Catalysed by purine-nucleoside phosphorylase: pnp4a, pnp6; purine-nucleoside/S-methyl-5'-thioadenosine phosphorylase / adenosine deaminase: 103177523.
* Xanthine => Xanthosine 5'-phosphate. Xanthosine 5'-phosphate + Diphosphate <=> Xanthine + 5-Phospho-alpha-D-ribose 1-diphosphate (R02142, EC 2.4.2.8). Catalysed by hypoxanthine phosphoribosyltransferase: hprt1.
* Xanthosine 5'-phosphate => Xanthosine. Xanthosine 5'-phosphate + H2O <=> Xanthosine + Orthophosphate (R02719, EC 3.1.3.5). Catalysed by 5'-nucleotidase: 103177797, 103174884, 103175656, 103187790, 103179629, 103190706, 103183152, 103183128, 103187091; 5'-nucleotidase: nt5e.
* Xanthosine <=> Xanthine. Xanthosine + Orthophosphate <=> Xanthine + alpha-D-Ribose 1-phosphate (R02297, EC 2.4.2.1). Catalysed by purine-nucleoside phosphorylase: pnp4a, pnp6.
* ADP => AMP. ADP + H2O <=> AMP + Orthophosphate (R00122, EC 3.6.1.5). Catalysed by apyrase: 103181555, 103181556, 103181557, 103182999, 103183097, 103183098, entpd1 (103189973).
* P1,P4-Bis(5'-adenosyl)tetraphosphate => ATP. P1,P4-Bis(5'-adenosyl)tetraphosphate + H2O <=> ATP + AMP (R00184, EC 3.6.1.17). Catalysed by bis(5'-nucleosidyl)-tetraphosphatase: nudt2 (103180986).
* ATP => ADP. ATP + H2O <=> ADP + Orthophosphate (R00086, EC 3.6.1.15, 3.6.1.5, 3.6.1.-). Catalysed by adenosinetriphosphatase: 103184645; apyrase: 103181555, 103181556, 103181557, 103182999, 103183097, 103183098, entpd1; nucleoside-triphosphatase: ntpcr (103179258).
* ATP => AMP. ATP + H2O <=> AMP + Diphosphate (R00087, EC 3.6.1.9). Catalysed by ectonucleotide pyrophosphatase/phosphodiesterase family member 1/3: 103182285, 103182286.
* ATP => 3',5'-Cyclic AMP. ATP <=> 3',5'-Cyclic AMP + Diphosphate (R00089, EC 4.6.1.1). Catalysed by adenylate cyclase 1: 103187011; adenylate cyclase 2: 103183192; adenylate cyclase 5: adcy5 (103189036); adenylate cyclase 7: adcy7 (103176081); adenylate cyclase 8: adcy8 (103183440); adenylate cyclase 9: adcy9a (103178726); adenylate cyclase 10: 103176565.
* 3',5'-Cyclic AMP => AMP. 3',5'-Cyclic AMP + H2O <=> AMP (R00191, EC 3.1.4.17, 3.1.4.53). Catalysed by cAMP-specific phosphodiesterase 4: pde4a (103190210), pde4d (103177810), 103182008, pde4ba (103172451); cGMP-inhibited 3',5'-cyclic phosphodiesterase B: pde3b (103174909); dual 3',5'-cyclic-AMP and -GMP phosphodiesterase 11: pde11a (103176491), 103183180; calcium/calmodulin-dependent 3',5'-cyclic nucleotide phosphodiesterase: pde1ca (103183399), pde1a (103176509); high affinity cAMP-specific 3',5'-cyclic phosphodiesterase 7: pde7a (103180728), 103178332; high affinity cAMP-specific and IBMX-insensitive 3',5'-cyclic phosphodiesterase 8: pde8b (103186390), pde8a (103186470); cAMP and cAMP-inhibited cGMP 3',5'-cyclic phosphodiesterase 10: pde10a (103179193); cGMP-inhibited 3',5'-cyclic phosphodiesterase A: pde3a (103185580).
* GMP => IMP. IMP + Ammonia + NADP+ <=> GMP + NADPH + H+ (R01134, EC 1.7.1.7). Catalysed by GMP reductase: 103184551, 103174276, 121848082.
* Guanine => GMP. GMP + Diphosphate <=> Guanine + 5-Phospho-alpha-D-ribose 1-diphosphate (R01229, EC 2.4.2.8). Catalysed by hypoxanthine phosphoribosyltransferase: hprt1.
* GDP => GMP. GDP + H2O <=> GMP + Orthophosphate (R00328, EC 3.6.1.5, 3.6.1.6). Catalysed by apyrase: 103181555, 103181556, 103181557, 103182999, 103183097, 103183098, entpd1; ectonucleoside triphosphate diphosphohydrolase 5/6: entpd6 (103179204), entpd5a (103186794); soluble calcium-activated nucleotidase 1: cant1a (103175547); ectonucleoside triphosphate diphosphohydrolase 4: 103188915, entpd4 (103191300).
* dGTP => dGMP. dGTP + H2O <=> dGMP + Diphosphate (R01855, EC 3.6.1.-). Catalysed by XTP/dITP diphosphohydrolase: itpa (103180021).
* dGMP <=> Deoxyguanosine. dGMP + H2O <=> Deoxyguanosine + Orthophosphate (R01968, EC 3.1.3.5, 3.1.3.89). Catalysed by 5'-nucleotidase: 103177797, 103174884, 103175656, 103187790, 103179629, 103190706, 103183152, 103183128, 103187091; 5'-deoxynucleotidase: hddc2; 5'-nucleotidase: nt5e.
* Deoxyguanosine <=> dGMP. ATP + Deoxyguanosine <=> ADP + dGMP (R01967, EC 2.7.1.113). Catalysed by deoxycitidine/deoxyadenosine/deoxyguanosine kinase: zgc:110540, 103191301.
* dGMP <=> dGDP. ATP + dGMP <=> ADP + dGDP (R02090, EC 2.7.4.8). Catalysed by guanylate kinase: 103188294.
* dZMP => dZDP. dZMP + ATP <=> dZDP + ADP (R12852, EC 2.7.4.8). Catalysed by guanylate kinase: 103188294.
* dZDP => dZTP. dZDP + ATP <=> dZTP + ADP (R12853, EC 2.7.4.6). Catalysed by nucleoside-diphosphate kinase: nme7, nme4, 103188966, nme6, nme3.
* Deoxyguanosine <=> Guanine. Deoxyguanosine + Orthophosphate <=> Guanine + 2-Deoxy-D-ribose 1-phosphate (R01969, EC 2.4.2.1). Catalysed by purine-nucleoside phosphorylase: pnp4a, pnp6.
* GTP => GDP. GTP + H2O <=> GDP + Orthophosphate (R00335, EC 3.6.1.5). Catalysed by apyrase: 103181555, 103181556, 103181557, 103182999, 103183097, 103183098, entpd1.
* GTP => GMP. GTP + H2O <=> GMP + Diphosphate (R00426, EC 3.6.1.9). Catalysed by ectonucleotide pyrophosphatase/phosphodiesterase family member 1/3: 103182285, 103182286.
* Guanosine 3',5'-bis(diphosphate) <=> GDP. Guanosine 3',5'-bis(diphosphate) + H2O <=> GDP + Diphosphate (R00336, EC 3.1.7.2). Catalysed by guanosine-3',5'-bis(diphosphate) 3'-pyrophosphohydrolase: hddc3 (103188503).
* GTP => 3',5'-Cyclic GMP. GTP <=> 3',5'-Cyclic GMP + Diphosphate (R00434, EC 4.6.1.1, 4.6.1.2). Catalysed by guanylate cyclase, other: 103177390, 103173806; adenylate cyclase 1: 103187011; adenylate cyclase 2: 103183192; adenylate cyclase 5: adcy5; adenylate cyclase 7: adcy7; adenylate cyclase 8: adcy8; adenylate cyclase 9: adcy9a; adenylate cyclase 10: 103176565; guanylate cyclase soluble subunit alpha: gucy1a2 (103185780), gucy1a1 (103187183); guanylate cyclase soluble subunit beta: gucy1b1 (103187184), 103187614, 121849600, 121850339; heat-stable enterotoxin receptor: 103172259; guanylate cyclase 2F: 103179559; atrial natriuretic peptide receptor 2: 103181010, 103174800; guanylate cyclase 2G: gucy2g (103186579).
* 3',5'-Cyclic GMP => GMP. 3',5'-Cyclic GMP + H2O <=> GMP (R01234, EC 3.1.4.17, 3.1.4.35). Catalysed by rod cGMP-specific 3',5'-cyclic phosphodiesterase subunit alpha: pde6a (103186935); cGMP-inhibited 3',5'-cyclic phosphodiesterase B: pde3b; dual 3',5'-cyclic-AMP and -GMP phosphodiesterase 11: pde11a, 103183180; calcium/calmodulin-dependent 3',5'-cyclic nucleotide phosphodiesterase: pde1ca, pde1a; rod cGMP-specific 3',5'-cyclic phosphodiesterase subunit beta: 103187952; cone cGMP-specific 3',5'-cyclic phosphodiesterase subunit alpha': pde6c (103182613); retinal rod rhodopsin-sensitive cGMP 3',5'-cyclic phosphodiesterase subunit delta: pde6d (103175900); retinal rod rhodopsin-sensitive cGMP 3',5'-cyclic phosphodiesterase subunit gamma: 103175521; high affinity cGMP-specific 3',5'-cyclic phosphodiesterase 9: 103180270, 103180439; cGMP-specific 3',5'-cyclic phosphodiesterase: pde5ab (103177365); cAMP and cAMP-inhibited cGMP 3',5'-cyclic phosphodiesterase 10: pde10a; cGMP-inhibited 3',5'-cyclic phosphodiesterase A: pde3a.
* GTP => P1,P4-Bis(5'-guanosyl) tetraphosphate. P1,P4-Bis(5'-guanosyl) tetraphosphate + H2O <=> GTP + GMP (R01232, EC 3.6.1.17). Catalysed by bis(5'-nucleosidyl)-tetraphosphatase: nudt2.
* P1,P3-Bis(5'-adenosyl) triphosphate => ADP. P1,P3-Bis(5'-adenosyl) triphosphate + H2O <=> ADP + AMP (R00187, EC 3.6.1.29). Catalysed by bis(5'-adenosyl)-triphosphatase: fhit (103179762); ectonucleotide pyrophosphatase/phosphodiesterase family member 4: enpp4 (103184989).
* ITP => IDP. ITP + H2O <=> IDP + Orthophosphate (R00719, EC 3.6.1.5). Catalysed by apyrase: 103181555, 103181556, 103181557, 103182999, 103183097, 103183098, entpd1.
* IDP <=> ITP. ATP + IDP <=> ADP + ITP (R00722, EC 2.7.4.6). Catalysed by nucleoside-diphosphate kinase: nme7, nme4, 103188966, nme6, nme3; adenylate/nucleoside-diphosphate kinase: ak9.
* ITP => IMP. ITP + H2O <=> IMP + Diphosphate (R00720, EC 3.6.1.66). Catalysed by XTP/dITP diphosphohydrolase: itpa.
* IDP => IMP. IDP + H2O <=> IMP + Orthophosphate (R00961, EC 3.6.1.5, 3.6.1.6, 3.6.1.64). Catalysed by apyrase: 103181555, 103181556, 103181557, 103182999, 103183097, 103183098, entpd1; ectonucleoside triphosphate diphosphohydrolase 5/6: entpd6, entpd5a; soluble calcium-activated nucleotidase 1: cant1a; ectonucleoside triphosphate diphosphohydrolase 4: 103188915, entpd4; U8 snoRNA-decapping enzyme: zgc:103759 (103191283).
* ADP-ribose => D-Ribose 5-phosphate. ADP-ribose + H2O <=> AMP + D-Ribose 5-phosphate (R01054, EC 3.6.1.13, 3.6.1.53). Catalysed by manganese-dependent ADP-ribose/CDP-alcohol diphosphatase: adprm (103175697); ADP-ribose diphosphatase / 8-oxo-dGDP phosphatase / ADP-D-ribose pyrophosphorylase: nudt5 (103187912).
* alpha-D-Ribose 1-phosphate <=> D-Ribose 5-phosphate (R01057, EC 5.4.2.2, 5.4.2.7). Catalysed by phosphoglucomutase: pgm1 (103188820); phosphoglucomutase / phosphopentomutase: pgm2 (103175848).
* P1,P4-Bis(5'-xanthosyl) tetraphosphate => XTP. P1,P4-Bis(5'-xanthosyl) tetraphosphate + H2O <=> XTP + Xanthosine 5'-phosphate (R02805, EC 3.6.1.17). Catalysed by bis(5'-nucleosidyl)-tetraphosphatase: nudt2.
* XTP => Xanthosine 5'-phosphate. XTP + H2O <=> Xanthosine 5'-phosphate + Diphosphate (R02720, EC 3.6.1.66). Catalysed by XTP/dITP diphosphohydrolase: itpa.
* dIDP <=> dITP. ATP + dIDP <=> ADP + dITP (R03530, EC 2.7.4.6). Catalysed by nucleoside-diphosphate kinase: nme7, nme4, 103188966, nme6, nme3; adenylate/nucleoside-diphosphate kinase: ak9.
* dITP => 2'-Deoxyinosine 5'-phosphate. dITP + H2O <=> 2'-Deoxyinosine 5'-phosphate + Diphosphate (R03531, EC 3.6.1.66). Catalysed by XTP/dITP diphosphohydrolase: itpa.
* dIDP => 2'-Deoxyinosine 5'-phosphate. dIDP + H2O <=> 2'-Deoxyinosine 5'-phosphate + Orthophosphate (R10235, EC 3.6.1.64). Catalysed by U8 snoRNA-decapping enzyme: zgc:103759.
* Sulfate => Adenylyl sulfate. ATP + Sulfate <=> Diphosphate + Adenylyl sulfate (R00529, EC 2.7.7.4). Catalysed by 3'-phosphoadenosine 5'-phosphosulfate synthase: papss2b (103180853), papss1 (103187958).
* Adenylyl sulfate => 3'-Phosphoadenylyl sulfate. ATP + Adenylyl sulfate <=> ADP + 3'-Phosphoadenylyl sulfate (R00509, EC 2.7.1.25). Catalysed by 3'-phosphoadenosine 5'-phosphosulfate synthase: papss2b, papss1.

[Compounds on the reference map, across all species]
ATP; ADP; CO2; Ammonia; AMP; GDP; Glycine; DNA; GTP; RNA; Glyoxylate; 3'-Phosphoadenylyl sulfate; Adenosine 3',5'-bisphosphate; Sulfate; L-Glutamine; ITP; Urea; IDP; D-Ribose 5-phosphate; 5-Phospho-alpha-D-ribose 1-diphosphate; IMP; dATP; GMP; Adenine; Carbamoyl phosphate; dADP; Oxalate; Adenosine; Adenylyl sulfate; Guanine; Hypoxanthine; dGTP; HCO3-; Inosine; ADP-ribose; Deoxyguanosine; dAMP; dGDP; dGMP; Urate; Xanthine; Guanosine; Allantoate; Deoxyadenosine; 3',5'-Cyclic AMP; (S)-Ureidoglycolate; alpha-D-Ribose 1-phosphate; Xanthosine 5'-phosphate; XTP; Oxalureate; 3',5'-Cyclic GMP; Guanosine 3',5'-bis(diphosphate); P1,P4-Bis(5'-adenosyl)tetraphosphate; P1,P4-Bis(5'-guanosyl) tetraphosphate; dIDP; dITP; 3'-AMP; Oxamate; Xanthosine; (S)-Ureidoglycine; (R)(-)-Allantoin; (S)-Allantoin; 2',3'-Cyclic AMP; N-Formiminoglycine; 5-Phosphoribosylamine; Aminoimidazole ribotide; Adenosine tetraphosphate; Inosine 5'-tetraphosphate; N6-(1,2-Dicarboxyethyl)-AMP; 5'-Phosphoribosylglycinamide; 5-Amino-4-imidazolecarboxyamide; 5'-Phosphoribosyl-N-formylglycinamide; P1,P4-Bis(5'-xanthosyl) tetraphosphate; Guanosine 3'-diphosphate 5'-triphosphate; 2-(Formamido)-N1-(5'-phosphoribosyl)acetamidine; 1-(5'-Phosphoribosyl)-5-amino-4-imidazolecarboxamide; 1-(5'-Phosphoribosyl)-5-formamido-4-imidazolecarboxamide; 1-(5-Phospho-D-ribosyl)-5-amino-4-imidazolecarboxylate; 1-(5'-Phosphoribosyl)-5-amino-4-(N-succinocarboxamide)-imidazole; 5-Aminoimidazole; Deoxyinosine; Urate-3-ribonucleoside; 5-Ureido-4-imidazole carboxylate; 5-Amino-4-imidazole carboxylate; Acetyl adenylate; Guanosine 3'-phosphate; 2',3'-Cyclic GMP; Imidazolone; 2'-Deoxyinosine 5'-phosphate; P1,P3-Bis(5'-adenosyl) triphosphate; 5'-Benzoylphosphoadenosine; 5'-Butyrylphosphoinosine; 5-Hydroxyisourate; 5-Hydroxy-2-oxo-4-ureido-2,5-dihydro-1H-imidazole-5-carboxylate; 5-Carboxyamino-1-(5-phospho-D-ribosyl)imidazole; N6-Succino-2-amino-2'-deoxyadenylate; dZMP; dZDP; dZTP; 8-Hydroxyadenine; 2,8-Dihydroxyadenine

[Modules complete in this genome]
* Guanine ribonucleotide biosynthesis, IMP => GDP,GTP (M00050)
* Deoxyribonucleotide biosynthesis, ADP/GDP/CDP/UDP => dATP/dGTP/dCTP/dUTP (M00053)
* PRPP biosynthesis, ribose-5P => PRPP (M00005)
* Purine degradation, xanthine => urea (M00546)
* Guanine ribonucleotide degradation, GMP => Urate (M00959)
* Adenine ribonucleotide degradation, AMP => Urate (M00958)

[Related pathways]
* Pentose phosphate pathway; Arginine biosynthesis; Alanine, aspartate and glutamate metabolism; Glycine, serine and threonine metabolism; Histidine metabolism; Glyoxylate and dicarboxylate metabolism; Thiamine metabolism; Riboflavin metabolism; Folate biosynthesis
